A KEGG organism pathway
Organism: Pan troglodytes (chimpanzee) (Eukaryotes > Animals > Mammals > Primates)
Genes are placed on KEGG's reference pathway by orthology. The organism may not use every step.

Genes
  AAAS (467003): aladin [K14320]
  NUP42 (472312): nucleoporin-like protein 2 isoform X1 [K14321]
  GLE1 (464770): nucleoporin GLE1 isoform X1 [K18723]
  DDX19B (454213): ATP-dependent RNA helicase DDX19B [K18655; EC 5.6.2.7]
  DDX19A (107966214): ATP-dependent RNA helicase DDX19A isoform X1 [K18655; EC 5.6.2.7]
  RAE1 (469982): mRNA export factor [K14298]
  NUP98 (450971): nuclear pore complex protein Nup98-Nup96 isoform X6 [K14297]
  NUP214 (464807): nuclear pore complex protein Nup214 isoform X1 [K14317]
  NUP88 (748596): nuclear pore complex protein Nup88 [K14318]
  RANBP2 (749348): LOW QUALITY PROTEIN: E3 SUMO-protein ligase RanBP2 [K12172; EC 2.3.2.-]
  RANGAP1 (458980): ran GTPase-activating protein 1 isoform X5 [K14319]
  UBE2I (749975): SUMO-conjugating enzyme UBC9 isoform X2 [K10577]
  SUMO1 (459882): small ubiquitin-related modifier 1 isoform X2 [K12160]
  SUMO3 (458605): small ubiquitin-related modifier 3 [K12160]
  SUMO2 (454875): small ubiquitin-related modifier 2 [K12160]
  740716: small ubiquitin-related modifier 3 [K12160]
  747045: small ubiquitin-related modifier 2 [K12160]
  SUMO4 (748349): small ubiquitin-related modifier 4 [K12160]
  100611059: LOW QUALITY PROTEIN: small ubiquitin-related modifier 2 [K12160]
  NUP160 (451179): nuclear pore complex protein Nup160 isoform X1 [K14303]
  NUP85 (107966223): nuclear pore complex protein Nup85 isoform X1 [K14304]
  SEC13 (460167): protein SEC13 homolog [K14004]
  NUP107 (467062): nuclear pore complex protein Nup107 isoform X1 [K14301]
  NUP133 (457804): nuclear pore complex protein Nup133 [K14300]
  SEH1L (100613956): nucleoporin SEH1 isoform X4 [K14299]
  NUP43 (472151): nucleoporin Nup43 isoform X1 [K14305]
  NUP37 (452180): nucleoporin Nup37 [K14302]
  AHCTF1 (457874): protein ELYS isoform X1 [K25129]
  NUP62 (100614218): nuclear pore glycoprotein p62 [K14306]
  NUP58 (452497): nucleoporin p58/p45 isoform X2 [K14307]
  NUP54 (461240): nucleoporin p54 isoform X1 [K14308]
  NUP205 (472524): nuclear pore complex protein Nup205 isoform X2 [K14310]
  NUP188 (464912): nucleoporin NUP188 homolog isoform X2 [K14311]
  NUP155 (461913): nuclear pore complex protein Nup155 isoform X1 [K14312]
  NUP93 (454107): nuclear pore complex protein Nup93 isoform X2 [K14309]
  NUP35 (459802): nucleoporin NUP53 isoform X1 [K14313]
  NDC1 (456867): nucleoporin NDC1 isoform X4 [K14315]
  NUP210L (457345): nuclear pore membrane glycoprotein 210-like isoform X3 [K14314]
  NUP210 (460189): nuclear pore membrane glycoprotein 210 isoform X1 [K14314]
  POM121 (741888): nuclear envelope pore membrane protein POM 121 isoform X2 [K14316]
  POM121L2 (462503): POM121-like protein 2 [K14316]
  POM121C (745060): nuclear envelope pore membrane protein POM 121C isoform X1 [K14316]
  TMEM33 (461187): transmembrane protein 33 [K20724]
  TPR (457588): nucleoprotein TPR isoform X2 [K09291]
  NUP50 (461955): nuclear pore complex protein Nup50 [K14295]
  NUP153 (462455): nuclear pore complex protein Nup153 isoform X2 [K14296]
  SENP2 (460902): sentrin-specific protease 2 isoform X3 [K03345; EC 3.4.22.68]
  KPNA1 (460631): importin subunit alpha-5 [K23940]
  KPNA2 (100612155): importin subunit alpha-1 [K15043]
  KPNA7 (463566): importin subunit alpha-8 [K15043]
  KPNA3 (452722): importin subunit alpha-4 isoform X2 [K23583]
  KPNA4 (470982): importin subunit alpha-3 [K23583]
  KPNA6 (456709): importin subunit alpha-7 [K15042]
  KPNA5 (462963): importin subunit alpha-6 isoform X1 [K15042]
  KPNB1 (455176): importin subunit beta-1 [K14293]
  TNPO1 (461817): transportin-1 isoform X1 [K18752]
  TNPO2 (455748): transportin-2 isoform X4 [K18727]
  TNPO3 (463715): transportin-3 isoform X1 [K15436]
  IPO4 (744886): importin-4 isoform X2 [K20221]
  IPO5 (739518): importin-5 [K20222]
  IPO7 (748139): importin-7 isoform X1 [K20223]
  IPO8 (473395): importin-8 isoform X1 [K18755]
  IPO9 (457623): importin-9 isoform X3 [K20224]
  IPO11 (461850): importin-11 isoform X2 [K25201]
  IPO13 (469311): importin-13 [K25202]
  SNUPN (100610042): snurportin-1 [K13151]
  XPO1 (459534): exportin-1 isoform X1 [K14290]
  CSE1L (458318): exportin-2 isoform X1 [K18423]
  XPOT (452046): exportin-T isoform X1 [K14288]
  XPO4 (467222): exportin-4 isoform X1 [K25203]
  XPO5 (472014): exportin-5 [K14289]
  XPO6 (454011): exportin-6 isoform X1 [K25204]
  XPO7 (464037): exportin-7 isoform X2 [K18460]
  RANBP17 (739299): ran-binding protein 17 isoform X5 [K24115]
  RAN (452414): GTP-binding nuclear protein Ran isoform X1 [K07936]
  EEF1A1 (494136): elongation factor 1-alpha 1 [K03231]
  739210: putative elongation factor 1-alpha-like 3 [K03231]
  EEF1A2 (458406): elongation factor 1-alpha 2 [K03231]
  107971165: putative elongation factor 1-alpha-like 3 [K03231]
  PHAX (462034): phosphorylated adapter RNA export protein [K14291]
  NCBP1 (464601): nuclear cap-binding protein subunit 1 isoform X1 [K12882]
  NCBP2 (460966): nuclear cap-binding protein subunit 2 isoform X1 [K12883]
  NCBP2L (112206919): nuclear cap-binding protein subunit 2-like [K12883]
  NMD3 (460825): 60S ribosomal export protein NMD3 isoform X1 [K07562]
  RBM8A (457983): RNA-binding protein 8A isoform X1 [K12876]
  736868: protein mago nashi homolog [K12877]
  MAGOHB (100613301): protein mago nashi homolog 2 isoform X2 [K12877]
  MAGOH (104001049): protein mago nashi homolog [K12877]
  CASC3 (454646): protein CASC3 isoform X1 [K14323]
  EIF4A3 (454941): eukaryotic initiation factor 4A-III [K13025; EC 5.6.2.7]
  742589: eukaryotic initiation factor 4A-III [K13025; EC 5.6.2.7]
  ACIN1 (452792): apoptotic chromatin condensation inducer in the nucleus isoform X7 [K12875]
  SAP18 (452467): histone deacetylase complex subunit SAP18 [K14324]
  RNPS1 (750086): RNA-binding protein with serine-rich domain 1 [K14325]
  PNN (452875): pinin isoform X1 [K13114]
  ALYREF (744649): THO complex subunit 4 [K12881]
  UPF1 (456373): regulator of nonsense transcripts 1 isoform X1 [K14326; EC 5.6.2.5, 5.6.2.3]
  UPF2 (450304): regulator of nonsense transcripts 2 [K14327]
  UPF3A (452689): regulator of nonsense transcripts 3A isoform X1 [K14328]
  UPF3B (465954): regulator of nonsense transcripts 3B isoform X1 [K14328]
  NXF1 (451267): nuclear RNA export factor 1 [K14284]
  735423: nuclear RNA export factor 2 [K14284]
  NXF3 (465774): nuclear RNA export factor 3 [K14284]
  NXF5 (100610724): nuclear RNA export factor 5 [K14284]
  100611904: LOW QUALITY PROTEIN: nuclear RNA export factor 2-like [K14284]
  NXT1 (458138): NTF2-related export protein 1 [K14285]
  NXT2 (473728): NTF2-related export protein 2 isoform X1 [K14285]
  749583: NTF2-related export protein 1-like [K14285]
  DDX39B (463180): spliceosome RNA helicase DDX39B [K12812; EC 5.6.2.7]
  SRRM1 (456632): serine/arginine repetitive matrix protein 1 isoform X11 [K13171]
  PYM1 (451975): partner of Y14 and mago isoform X1 [K14294]
  THOC1 (455324): THO complex subunit 1 isoform X1 [K12878]
  THOC2 (465844): THO complex subunit 2 isoform X1 [K12879]
  THOC5 (458742): THO complex subunit 5 homolog [K13174]
  THOC6 (107968770): THO complex subunit 6 homolog isoform X1 [K13175]
  THOC7 (473334): THO complex subunit 7 homolog isoform X1 [K13176]
  THOC3 (462282): THO complex subunit 3 [K12880]

Name of this pathway: Nucleocytoplasmic transport - Pan troglodytes (chimpanzee)
KEGG pathway ptr03013
Class: Genetic Information Processing > Translation

The exchange of molecules between the nucleus and cytoplasm is mediated through nuclear pore complexes (NPCs) embedded in the nuclear envelope. The NPC is composed of highly conserved, distinct structural modules: the inner pore ring, the cytoplasmic and nuclear rings as well as the cytoplasmic filaments and the nuclear basket. Nuclear transport receptors (e.g. importins and exportins) mediate translocation of cargos through the NPC. Cargo proteins harbouring a nuclear export signal (NES) bind to exportins and Ran-GTP to form an export complex in the nucleoplasm. Nuclear export of bulk mRNA is provided by the non-karyopherin transport proteins TAP-p15 in a Ran-GTP-independent manner. Several EJC factors are known to function in mRNA export.
